Pathway: Sulfur metabolism - Pseudomonas kurunegalensis
KEGG pathway pkk00920
Organism: Pseudomonas kurunegalensis (Prokaryotes > Bacteria > other Gammaproteobacteria > Pseudomonas)
Genes are placed on KEGG's reference pathway by orthology. The organism may not use every step.
Class: Metabolism > Energy metabolism

Sulfur is an essential element for life and the metabolism of organic sulfur compounds plays an important role in the global sulfur cycle. Sulfur occurs in various oxidation states ranging from +6 in sulfate to -2 in sulfide (H2S). Sulfate reduction can occur in both an energy consuming assimilatory pathway and an energy producing dissimilatory pathway. The assimilatory pathway, which is found in a wide range of organisms, produces reduced sulfur compounds for the biosynthesis of S-containing amino acids and does not lead to direct excretion of sulfide. In the dissimilatory pathway, which is restricted to obligatory anaerobic bacterial and archaeal lineages, sulfate (or sulfur) is the terminal electron acceptor of the respiratory chain producing large quantities of inorganic sulfide. Both pathways start from the activation of sulfate by reaction with ATP to form adenylyl sulfate (APS). In the assimilatory pathway APS is converted to 3'-phosphoadenylyl sulfate (PAPS) and then reduced to sulfite, and sulfite is further reduced to sulfide by the assimilatory sulfite reductase. In the dissimilatory pathway APS is directly reduced to sulfite, and sulfite is further reduced to sulfide by the dissimilatory sulfite reductase. The capacity for oxidation of sulfur is quite widespread among bacteria and archaea, comprising phototrophs and chemolithoautotrophs. The SOX (sulfur-oxidation) system is a well-known sulfur oxidation pathway and is found in both photosynthetic and non-photosynthetic sulfur-oxidizing bacteria. Green sulfur bacteria and purple sulfur bacteria carry out anoxygenic photosynthesis with reduced sulfur compounds such as sulfide and elemental sulfur, as well as thiosulfate (in some species with the SOX system), as the electron donor for photoautotrophic growth. In some chemolithoautotrophic sulfur oxidizers (such as Thiobacillus denitrificans), it has been suggested that dissimilatory sulfur reduction enzymes operate in the reverse direction, forming a sulfur oxidation pathway from sulfite to APS and then to sulfate.

Assimilatory sulfate reduction, sulfate => H2S (module M00176, complete in this genome):
Step 1: Sulfate <=> Adenylyl sulfate. ATP + Sulfate <=> Diphosphate + Adenylyl sulfate (R00529, EC 2.7.7.4). Catalysed by bifunctional enzyme CysN/CysC: cysN (QQ992_23505); sulfate adenylyltransferase subunit 2: cysD (QQ992_23515).
Step 2: Adenylyl sulfate => 3'-Phosphoadenylyl sulfate. ATP + Adenylyl sulfate <=> ADP + 3'-Phosphoadenylyl sulfate (R00509, EC 2.7.1.25). Catalysed by bifunctional enzyme CysN/CysC: cysN.
Step 3: 3'-Phosphoadenylyl sulfate => Sulfite. Thioredoxin + 3'-Phosphoadenylyl sulfate <=> Thioredoxin disulfide + Sulfite + Adenosine 3',5'-bisphosphate (R02021, EC 1.8.4.8). Catalysed by phosphoadenosine phosphosulfate reductase: QQ992_09520.
Step 4: Sulfite <=> Hydrogen sulfide. Hydrogen sulfide + 3 NADP+ + 3 H2O <=> Sulfite + 3 NADPH + 3 H+ (R00858, EC 1.8.1.2). Catalysed by sulfite reductase (NADPH) flavoprotein alpha-component: QQ992_04755, QQ992_06600; sulfite reductase (NADPH) hemoprotein beta-component: QQ992_09735.

Cysteine biosynthesis, serine => cysteine (module M00021, complete in this genome):
Step 1: L-Serine => O-Acetyl-L-serine. L-Serine + Acetyl-CoA <=> O-Acetyl-L-serine + CoA (R00586, EC 2.3.1.30). Catalysed by serine O-acetyltransferase: QQ992_01010, cysE (QQ992_04655), QQ992_13390, QQ992_22270.
Step 2: O-Acetyl-L-serine + Hydrogen sulfide => L-Cysteine. O-Acetyl-L-serine + Hydrogen sulfide <=> L-Cysteine + Acetate (R00897, EC 2.5.1.47). Catalysed by cysteine synthase: cysK (QQ992_21075).

Dimethylsulfoniopropionate (DMSP) degradation, demethylation pathway, DMSP => methanethiol (module M00990, partly present):
Step 1: S,S-Dimethyl-beta-propiothetin => 3-(Methylthio)propanoate. Reaction R10333. No gene is listed for this step.
Step 2: 3-(Methylthio)propanoate => 3-(Methylthio)propanoyl-CoA. ATP + 3-(Methylthio)propanoate + CoA <=> AMP + Diphosphate + 3-(Methylthio)propanoyl-CoA (R10820, EC 6.2.1.44). Catalysed by 3-(methylthio)propionyl---CoA ligase: QQ992_11495.
Step 3: 3-(Methylthio)propanoyl-CoA => 3-(Methylthio)acryloyl-CoA. 3-(Methylthio)propanoyl-CoA + Acceptor <=> 3-(Methylthio)acryloyl-CoA + Reduced acceptor (R11130, EC 1.3.99.41). Catalysed by 3-(methylsulfanyl)propanoyl-CoA dehydrogenase: QQ992_01820, QQ992_01830, QQ992_11490.
Step 4: 3-(Methylthio)acryloyl-CoA => Methanethiol + Acetaldehyde. Reaction R10936. No gene is listed for this step.

Further reactions:
* Thiosulfate => Tetrathionate. 2 Thiosulfate + 2 Ferricytochrome c <=> Tetrathionate + 2 Ferrocytochrome c (R00029, EC 1.8.2.2). Catalysed by thiosulfate dehydrogenase: QQ992_17840.
* Thiosulfate => Sulfate. Thiosulfate + 5 H2O + 8 Ferricytochrome c <=> 2 Sulfate + 8 Ferrocytochrome c + 10 H+ (R10151). Catalysed by sulfur-oxidizing protein SoxY: QQ992_15240.
* 3'-Phosphoadenylyl sulfate => Adenylyl sulfate. 3'-Phosphoadenylyl sulfate + H2O <=> Adenylyl sulfate + Orthophosphate (R00508, EC 3.1.3.7). Catalysed by 3'(2'), 5'-bisphosphate nucleotidase: cysQ (QQ992_01180).
* O-Succinyl-L-homoserine + Hydrogen sulfide => Succinate + L-Homocysteine. O-Succinyl-L-homoserine + Hydrogen sulfide <=> L-Homocysteine + Succinate (R01288, EC 2.5.1.-). Catalysed by O-succinylhomoserine sulfhydrylase: QQ992_07985.
* Hydrogen sulfide => Polysulfide. n Hydrogen sulfide + n Quinone <=> Polysulfide + n Hydroquinone (R10152, EC 1.8.5.4). Catalysed by sulfide:quinone oxidoreductase: QQ992_00040.
* Thiosulfate => Sulfite. Thiosulfate + Cyanide ion <=> Sulfite + Thiocyanate (R01931, EC 2.8.1.1). Catalysed by thiosulfate/3-mercaptopyruvate sulfurtransferase: QQ992_25480, QQ992_26575; thiosulfate sulfurtransferase: glpE (QQ992_02270).
* L-Homoserine => O-Succinyl-L-homoserine. Succinyl-CoA + L-Homoserine <=> CoA + O-Succinyl-L-homoserine (R01777, EC 2.3.1.46). Catalysed by homoserine O-acetyltransferase/O-succinyltransferase: QQ992_26480.
* Taurine => Sulfite. Taurine + 2-Oxoglutarate + Oxygen <=> Sulfite + Aminoacetaldehyde + Succinate + CO2 (R05320, EC 1.14.11.17). Catalysed by taurine dioxygenase: tauD (QQ992_01020).
* Alkanesulfonate => Sulfite. Alkanesulfonate + Reduced FMN + Oxygen <=> Aldehyde + FMN + Sulfite + H2O (R07210, EC 1.14.14.5). Catalysed by FMN reductase: ssuE (QQ992_01050), msuE (QQ992_15900); alkanesulfonate monooxygenase: ssuD (QQ992_01060), QQ992_10055, QQ992_10085, QQ992_10125, QQ992_15040.
* Dimethyl sulfone => Methanesulfonic acid. Dimethyl sulfone + 2 Reduced FMN + 2 Oxygen <=> Methanesulfonic acid + Formaldehyde + 2 FMN + 2 H2O (R10203, EC 1.14.14.35). Catalysed by dimethylsulfone monooxygenase: sfnG (QQ992_08895).
* Methanesulfonic acid => Sulfite. Methanesulfonic acid + Reduced FMN + Oxygen <=> FMN + Sulfite + H2O + Formaldehyde (R10206, EC 1.14.14.34, 1.14.14.5). Catalysed by FMN reductase: ssuE, msuE; alkanesulfonate monooxygenase: ssuD, QQ992_10055, QQ992_10085, QQ992_10125, QQ992_15040.

Other genes on the map:
* QQ992_19860: sulfate ABC transporter substrate-binding protein [K02048]
* QQ992_26860: sulfate ABC transporter substrate-binding protein [K23163]
* cysT (QQ992_26855): sulfate ABC transporter permease subunit CysT [K02046]
* cysW (QQ992_26850): sulfate ABC transporter permease subunit CysW [K02047]
* QQ992_26845: sulfate ABC transporter ATP-binding protein [K02045; EC 7.3.2.3]
* tauA (QQ992_01035): taurine ABC transporter substrate-binding protein [K15551]
* tauC (QQ992_01025): taurine ABC transporter permease TauC [K15552]
* tauB (QQ992_01030): taurine ABC transporter ATP-binding subunit [K10831; EC 7.6.2.7]
* QQ992_00670: ABC transporter substrate-binding protein [K15553]
* QQ992_00875: ABC transporter substrate-binding protein [K15553]
* QQ992_01055: sulfonate ABC transporter substrate-binding protein [K15553]
* QQ992_10135: ABC transporter substrate-binding protein [K15553]
* QQ992_11625: aliphatic sulfonate ABC transporter substrate-binding protein [K15553]
* QQ992_12295: aliphatic sulfonate ABC transporter substrate-binding protein [K15553]
* QQ992_14985: aliphatic sulfonate ABC transporter substrate-binding protein [K15553]
* QQ992_14990: ABC transporter substrate-binding protein [K15553]
* QQ992_15065: ABC transporter substrate-binding protein [K15553]
* QQ992_00680: ABC transporter permease [K15554]
* QQ992_00870: ABC transporter permease [K15554]
* ssuC (QQ992_01065): aliphatic sulfonate ABC transporter permease SsuC [K15554]
* QQ992_16325: ABC transporter permease [K15554]
* QQ992_16330: ABC transporter permease subunit [K15554]
* QQ992_00675: ABC transporter ATP-binding protein [K15555; EC 7.6.2.14]
* QQ992_00865: ABC transporter ATP-binding protein [K15555; EC 7.6.2.14]
* ssuB (QQ992_01070): aliphatic sulfonates ABC transporter ATP-binding protein [K15555; EC 7.6.2.14]
* QQ992_16335: ABC transporter ATP-binding protein [K15555; EC 7.6.2.14]

Modules complete in this genome:
* Cysteine biosynthesis, serine => cysteine (M00021)
* Assimilatory sulfate reduction, sulfate => H2S (M00176)
